Fatty acid beta-oxidation in Cryobacterium adonitolivorans

Class: Lipid metabolism. Proteins placed by automatic annotation (unreviewed entries).

Member: 3-hydroxyacyl-CoA dehydrogenase (EC 1.1.1.35). Genes: E3O42_15840 (A0A4R8W1U0)
  a (3S)-3-hydroxyacyl-CoA + NAD(+) = a 3-oxoacyl-CoA + NADH + H(+) [RHEA:22432]
